L-lysine degradation via saccharopine pathway in Desulfuromusa kysingii

Class: Amino-acid degradation. Proteins placed by automatic annotation (unreviewed entries).

Sub-pathway: glutaryl-CoA from L-lysine
Step 6 of 6: dihydrolipoyllysine-residue succinyltransferase (EC 2.3.1.61). Genes: SAMN05660420_00868 (A0A1H3X8E1)
  N(6)-[(R)-dihydrolipoyl]-L-lysyl-[protein] + succinyl-CoA = N(6)-[(R)-S(8)-succinyldihydrolipoyl]-L-lysyl-[protein] + CoA [RHEA:15213]
